Tricarboxylic acid cycle in Steroidobacter agaridevorans

Class: Carbohydrate metabolism. Proteins placed by automatic annotation (unreviewed entries).

Sub-pathway: isocitrate from oxaloacetate
Step 1 of 2: citrate synthase (unknown stereospecificity) (EC 2.3.3.16); citrate (Si)-synthase (EC 2.3.3.1). Genes: GCM10011487_02230 (A0A829Y552), gltA (GCM10011487_02810, A0A829Y5J5)
  oxaloacetate + acetyl-CoA + H2O = citrate + CoA + H(+) [RHEA:16845]
Step 1 of 2: citrate synthase (unknown stereospecificity) (EC 2.3.3.16); citrate (Si)-synthase (EC 2.3.3.1); 2-methylcitrate synthase (EC 2.3.3.5). Genes: prpC_1 (GCM10011487_57740, A0A829YK28), prpC_2 (GCM10011487_68080, A0A829YQD4)
  oxaloacetate + acetyl-CoA + H2O = citrate + CoA + H(+) [RHEA:16845]
  propanoyl-CoA + oxaloacetate + H2O = (2S,3S)-2-methylcitrate + CoA + H(+) [RHEA:23780]
Step 2 of 2: aconitate hydratase (EC 4.2.1.3); 2-methylisocitrate dehydratase (EC 4.2.1.99). Genes: rpfA (GCM10011487_55150, A0A829YJP6)
  citrate = D-threo-isocitrate [RHEA:10336]
  (2S,3R)-3-hydroxybutane-1,2,3-tricarboxylate = 2-methyl-cis-aconitate + H2O [RHEA:17941]

Sub-pathway: succinate from succinyl-CoA (ligase route)
Step 1 of 1: succinate--CoA ligase (ADP-forming) (EC 6.2.1.5); succinate--CoA ligase (GDP-forming) (EC 6.2.1.4). Genes: sucC (GCM10011487_10750, A0A829Y7Y4), sucD (GCM10011487_10760, A0A829Y8H2)
  succinate + ATP + CoA = succinyl-CoA + ADP + phosphate [RHEA:17661]
  GTP + succinate + CoA = succinyl-CoA + GDP + phosphate [RHEA:22120]

Sub-pathway: fumarate from succinate (eukaryal route)
Step 1 of 1: succinate dehydrogenase (EC 1.3.5.1). Genes: sdhA (GCM10011487_27920, A0A829YDP0)
  a quinone + succinate = fumarate + a quinol [RHEA:40523]

Sub-pathway: (S)-malate from fumarate
Step 1 of 1: fumarate hydratase (EC 4.2.1.2). Genes: fumC (GCM10011487_55110, A0A829YKY5)
  (S)-malate = fumarate + H2O [RHEA:12460]

Not placed at a step:
Other members. Genes: GCM10011487_23950 (A0A829YB99), GCM10011487_27910 (A0A829YD84)
